Organism: Cardamine hirsuta
Source: MapMan bin assignment (PLAZA 5.0)

Genes assigned to this bin (3):
- CARHR252360
- CARHR267980
- CARHR227850

MapMan bin: Cell cycle organisation > cytokinesis > preprophase microtubule organization > microtubule-based motor protein (Kinesin-14)
Identifier: 13.4.1.6
Parent bin: Cell cycle organisation > cytokinesis > preprophase microtubule organization
